Receptor: Os01g0814100
Organism: Oryza sativa Japonica Group

Ligands in cell-cell communication lists:
A3C7Z3: listed by PlantPhoneDB; from orthologs
LTP (Non-specific lipid-transfer protein 1): listed by PlantPhoneDB; from orthologs
LTP110-A (Non-specific lipid-transfer protein 3): listed by PlantPhoneDB; from orthologs
LTP2-A (Non-specific lipid-transfer protein 2A): listed by PlantPhoneDB; from orthologs
LTP2-B (Non-specific lipid-transfer protein 2B): listed by PlantPhoneDB; from orthologs
Os11g0114900: listed by PlantPhoneDB; from orthologs
Os11g0116000: listed by PlantPhoneDB; from orthologs
Os11g0427800: listed by PlantPhoneDB; from orthologs
Os12g0114500 (Non-specific lipid-transfer protein 4): listed by PlantPhoneDB; from orthologs
Os12g0115300: listed by PlantPhoneDB; from orthologs
Q0IQK7: listed by PlantPhoneDB; from orthologs
Q0IV34: listed by PlantPhoneDB; from orthologs